Daw1
Organism: Rattus norvegicus (translated from human by orthology)
Identifier: Q5BK30
Protein name: Dynein assembly factor with WD repeat domains 1

Regulation collected from pathway and interaction resources:
A0A0G2JSI8 regulates transcription of Daw1 [HTRIdb; PMID 20610535]
E2f4 regulates transcription of Daw1 [HTRIdb; PMID 17531812]